Glyoxylate and dicarboxylate metabolism - Parachlamydia acanthamoebae
KEGG pathway puv00630
Organism: Parachlamydia acanthamoebae (Prokaryotes > Bacteria > Chlamydiota > Parachlamydia)
The steps and any description are KEGG's general ones. This genome's genes are matched to them by orthology.
Class: Metabolism > Carbohydrate metabolism

[Glyoxylate cycle (module M00012, complete in this genome)]
1) Acetyl-CoA + Oxaloacetate <=> Citrate. Citrate + CoA <=> Acetyl-CoA + H2O + Oxaloacetate (R00351, EC 2.3.3.1). Catalysed by citrate synthase: cSY4 (PUV_14470).
2) Citrate <=> cis-Aconitate. Citrate <=> cis-Aconitate + H2O (R01325, EC 4.2.1.3). Catalysed by aconitate hydratase: acn (PUV_01700).
3) cis-Aconitate <=> Isocitrate. Isocitrate <=> cis-Aconitate + H2O (R01900, EC 4.2.1.3). Catalysed by aconitate hydratase: acn.
4) Isocitrate => Glyoxylate. Isocitrate <=> Succinate + Glyoxylate (R00479, EC 4.1.3.1). Catalysed by isocitrate/methylisocitrate lyase: aceA (PUV_11650).
5) Acetyl-CoA + Glyoxylate <=> (S)-Malate. (S)-Malate + CoA <=> Acetyl-CoA + H2O + Glyoxylate (R00472, EC 2.3.3.9). Catalysed by malate synthase: mls (PUV_11660).
6) (S)-Malate <=> Oxaloacetate. (S)-Malate + NAD+ <=> Oxaloacetate + NADH + H+ (R00342, EC 1.1.1.37). Catalysed by malate dehydrogenase: mdh (PUV_14460).

[Further reactions]
* Acetyl-CoA => Acetoacetyl-CoA. 2 Acetyl-CoA <=> CoA + Acetoacetyl-CoA (R00238, EC 2.3.1.9). Catalysed by acetyl-CoA C-acetyltransferase: PUV_22440.
* Hydrogen peroxide => Oxygen. 2 Hydrogen peroxide <=> Oxygen + 2 H2O (R00009, EC 1.11.1.6). Catalysed by catalase: katA (PUV_26080).
* Glycine => L-Serine. 5,10-Methylenetetrahydrofolate + Glycine + H2O <=> Tetrahydrofolate + L-Serine (R00945, EC 2.1.2.1). Catalysed by glycine hydroxymethyltransferase: glyA (PUV_05830).
* Glycine => Ammonia. Glycine + Tetrahydrofolate + NAD+ <=> 5,10-Methylenetetrahydrofolate + Ammonia + CO2 + NADH + H+ (R01221, EC 1.4.1.27). Catalysed by glycine cleavage system P protein (glycine dehydrogenase) subunit 1: gcvPA (PUV_02410); glycine cleavage system P protein (glycine dehydrogenase) subunit 2: gcvPB (PUV_02420); dihydrolipoyl dehydrogenase: lpdA (PUV_26040), DLD (PUV_12320); glycine cleavage system T protein (aminomethyltransferase): gcvT (PUV_02390); glycine cleavage system H protein: gcvH (PUV_02400).
* Oxalate => Formate. Oxalate <=> Formate + CO2 (R00522, EC 4.1.1.2). Catalysed by oxalate decarboxylase: PUV_11220, PUV_24010.
* L-Glutamate => L-Glutamine. ATP + L-Glutamate + Ammonia <=> ADP + Orthophosphate + L-Glutamine (R00253, EC 6.3.1.2). Catalysed by glutamine synthetase: glnA (PUV_13460).
* D-Glycerate => 2-Phospho-D-glycerate. D-Glycerate + ATP <=> 2-Phospho-D-glycerate + ADP (R08572, EC 2.7.1.165). Catalysed by glycerate 2-kinase: glxK (PUV_11450).
* Acetate => Acetyl-CoA. ATP + Acetate + CoA <=> AMP + Diphosphate + Acetyl-CoA (R00235, EC 6.2.1.1). Catalysed by acetyl-CoA synthetase: acsA (PUV_14580).

[Modules complete in this genome]
* Glyoxylate cycle (M00012)
* Glycine cleavage system (M00621)
